A0A8I5ZXY4
Organism: Rattus norvegicus (translated from human by orthology)
Evidence: text mining, prediction, high-throughput screens or automatic expansion of pathway diagrams; not curated as such by hand
Identifier: A0A8I5ZXY4

Text-mined or predicted regulation:
Sp1 (Transcription factor Sp1) induces transcription of A0A8I5ZXY4 [ExTRI; PMID 18811981]
Tp53 (Cellular tumor antigen p53) induces transcription of A0A8I5ZXY4 [ExTRI, PAZAR, DoRothEA confidence D; PMID 18811981]
Transcription factors without a cited paper, each regulates transcription of A0A8I5ZXY4: A0A8I5ZMQ8, Egr1, Foxa1 [PAZAR, DoRothEA confidence D]